FAD biosynthesis in Porphyridium purpureum

Class: Cofactor biosynthesis. Proteins placed by automatic annotation (unreviewed entries).

Other members. Genes: FVE85_0761 (A0A5J4Z1K1)
